# External stimuli response > pathogen > defense mechanisms > defense enzyme activities > defensin activities > defensin *(PDF1)

Organism: Solanum tuberosum
Source: MapMan bin assignment (Mercator4 v7, UniTato)

Genes assigned to this bin (13):
- PGSC0003DMG400008516
- Soltu.DM.07G004870
- Soltu.DM.07G004890
- Soltu.DM.07G004900
- Soltu.DM.07G004930
- Soltu.DM.07G004940
- Sotub01g008860
- Sotub01g008870
- Sotub07g007020
- Sotub07g008930
- Sotub07g008940
- Sotub07g008950
- Sotub07g008960

Identifier: 26.11.3.3.3.1
Parent bin: External stimuli response > pathogen > defense mechanisms > defense enzyme activities > defensin activities
